Pyruvate metabolism in Desulfitobacterium metallireducens DSM 15288 853 15A
Subsystem of EMBL GEMs Desulfitobacterium metallireducens DSM 15288 853 15A, a genome-scale metabolic model of Desulfitobacterium metallireducens DSM 15288 853 15A. It holds 9 reactions and 9 genes.
The model file names no subsystems; reactions are grouped by the subsystem or pathway that their identifiers have in BiGG, VMH, KEGG or MetaCyc, so a group may be only a fragment of its pathway.

1. Acetate kinase (ACKr), EC 2.7.2.15
   Acetate + ATP ⇌ Acetyl phosphate + ADP  (cytosol)
   Genes: WP_006716541.1

2. Phosphotransacetylase (PTAr), EC 2.3.1.8
   Acetyl-CoA + Phosphate ⇌ Acetyl phosphate + CoA  (cytosol)
   Genes: WP_006716614.1

3. Acetyl-CoA synthetase (ACS), EC 6.2.1.1
   Acetate + ATP + CoA → Acetyl-CoA + AMP + Diphosphate  (cytosol)
   Genes: WP_006716377.1

4. Lactate racemase (LacR), EC 5.1.2.1
   L-Lactate ⇌ D-Lactate  (cytosol)
   Genes: WP_006715721.1

5. D-Lactaldehyde NAD+ oxidoreductase (glutathione-formylating) (LALDO)
   Reduced glutathione + D-Lactaldehyde + NAD+ ⇌ H+ + (R)-S-Lactoylglutathione + NADH  (cytosol)

6. Oxaloacetate decarboxylase (OAADC), EC 4.1.1.3
   H+ + Oxaloacetate → CO2 + Pyruvate  (cytosol)
   Genes: WP_006716065.1

7. Pyruvate formate lyase (PFL), EC 2.3.1.54
   CoA + Pyruvate → Acetyl-CoA + Formate  (cytosol)
   Genes: WP_025248621.1 or (WP_006717414.1 and WP_025248621.1)

8. Alcohol dehydrogenase  reverse rxn  acetaldehyde   ethanol (ALCD2ir), EC 1.1.1.71
   Acetaldehyde + H+ + NADH → Ethanol + NAD+  (cytosol)
   Genes: WP_006717438.1

9. Alcohol dehydrogenase (ethanol) (ALCD2x), EC 1.1.1.71
   Ethanol + NAD+ ⇌ Acetaldehyde + H+ + NADH  (cytosol)
   Genes: WP_006716282.1 or WP_006717438.1

Genes: WP_006716541.1, WP_006716377.1, WP_006717438.1, WP_006716282.1, WP_006715721.1, WP_006716065.1, WP_025248621.1, WP_006717414.1, WP_006716614.1